Protein homeostasis > ubiquitin-proteasome system > ubiquitin-fold protein deconjugation > RUB deconjugation > deneddylase activities > hydrolase (UCH1/2)
Beta vulgaris, MapMan bin assignment (PLAZA 5.0)

Identifier: 19.2.3.3.2.1
Parent bin: Protein homeostasis > ubiquitin-proteasome system > ubiquitin-fold protein deconjugation > RUB deconjugation > deneddylase activities

Genes assigned to this bin (1):
- EL10Ac5g12923
